Pathway: Glycolysis / Gluconeogenesis - Gottfriedia acidiceleris
KEGG pathway gaj00010
Organism: Gottfriedia acidiceleris (Prokaryotes > Bacteria > Bacilli > Gottfriedia)
Projected from a reference pathway through KEGG orthologs, so not all of it need apply to this organism.
Class: Metabolism > Carbohydrate metabolism

Glycolysis (Embden-Meyerhof pathway), glucose => pyruvate (module M00001, complete in this genome)
1) alpha-D-Glucose => alpha-D-Glucose 6-phosphate. ATP + alpha-D-Glucose <=> ADP + alpha-D-Glucose 6-phosphate (R01786, EC 2.7.1.2). Catalysed by glucokinase: MY490_07535, MY490_21785.
2) alpha-D-Glucose 6-phosphate <=> D-Fructose 6-phosphate (R13199, EC 5.3.1.9). Catalysed by glucose-6-phosphate isomerase: MY490_19250.
3) D-Fructose 6-phosphate => D-Fructose 1,6-bisphosphate. ATP + D-Fructose 6-phosphate <=> ADP + D-Fructose 1,6-bisphosphate (R00756, EC 2.7.1.11). Catalysed by 6-phosphofructokinase 1: pfkA (MY490_04535).
4) D-Fructose 1,6-bisphosphate <=> Glycerone phosphate + D-Glyceraldehyde 3-phosphate (R01068, EC 4.1.2.13). Catalysed by fructose-bisphosphate aldolase, class II: MY490_21350.
5) Glycerone phosphate <=> D-Glyceraldehyde 3-phosphate. D-Glyceraldehyde 3-phosphate <=> Glycerone phosphate (R01015, EC 5.3.1.1). Catalysed by triosephosphate isomerase (TIM): tpiA (MY490_20065).
6) D-Glyceraldehyde 3-phosphate <=> 3-Phospho-D-glyceroyl phosphate. D-Glyceraldehyde 3-phosphate + Orthophosphate + NAD+ <=> 3-Phospho-D-glyceroyl phosphate + NADH + H+ (R01061, EC 1.2.1.12, 1.2.1.59). Catalysed by glyceraldehyde 3-phosphate dehydrogenase (phosphorylating): gap (MY490_20075); glyceraldehyde-3-phosphate dehydrogenase (NAD(P)+) (phosphorylating): MY490_04620. Alternatively: D-Glyceraldehyde 3-phosphate + Orthophosphate + NADP+ <=> 3-Phospho-D-glyceroyl phosphate + NADPH + H+ (R01063, EC 1.2.1.59). Catalysed by glyceraldehyde-3-phosphate dehydrogenase (NAD(P)+) (phosphorylating): MY490_04620.
7) 3-Phospho-D-glyceroyl phosphate <=> 3-Phospho-D-glycerate. ATP + 3-Phospho-D-glycerate <=> ADP + 3-Phospho-D-glyceroyl phosphate (R01512, EC 2.7.2.3). Catalysed by phosphoglycerate kinase: MY490_20070.
8) 3-Phospho-D-glycerate <=> 2-Phospho-D-glycerate. 2-Phospho-D-glycerate <=> 3-Phospho-D-glycerate (R01518, EC 5.4.2.11, 5.4.2.12). Catalysed by 2,3-bisphosphoglycerate-dependent phosphoglycerate mutase: MY490_10860, gpmA (MY490_11650), MY490_13830; 2,3-bisphosphoglycerate-independent phosphoglycerate mutase: gpmI (MY490_20060).
9) 2-Phospho-D-glycerate <=> Phosphoenolpyruvate. 2-Phospho-D-glycerate <=> Phosphoenolpyruvate + H2O (R00658, EC 4.2.1.11). Catalysed by enolase 1/2/3: eno (MY490_20055).
10) Phosphoenolpyruvate => Pyruvate. ATP + Pyruvate <=> ADP + Phosphoenolpyruvate (R00200, EC 2.7.1.40). Catalysed by pyruvate kinase: pyk (MY490_04540), pyk (MY490_11765).

Gluconeogenesis, oxaloacetate => fructose-6P (module M00003, complete in this genome)
1) Oxaloacetate => Phosphoenolpyruvate. ATP + Oxaloacetate <=> ADP + Phosphoenolpyruvate + CO2 (R00341, EC 4.1.1.49). Catalysed by phosphoenolpyruvate carboxykinase (ATP): pckA (MY490_03630).
2) Phosphoenolpyruvate <=> 2-Phospho-D-glycerate. Reaction R00658 (eno), as in step 9 of module M00001.
3) 2-Phospho-D-glycerate <=> 3-Phospho-D-glycerate. Reaction R01518 (MY490_10860, gpmA, MY490_13830, gpmI), as in step 8 of module M00001.
4) 3-Phospho-D-glycerate <=> 3-Phospho-D-glyceroyl phosphate. Reaction R01512 (MY490_20070), as in step 7 of module M00001.
5) 3-Phospho-D-glyceroyl phosphate <=> D-Glyceraldehyde 3-phosphate. Reaction R01061 (gap, MY490_04620), as in step 6 of module M00001. Alternatively: Reaction R01063 (MY490_04620), as in step 6 of module M00001.
6) D-Glyceraldehyde 3-phosphate <=> Glycerone phosphate. Reaction R01015 (tpiA), as in step 5 of module M00001.
7) Glycerone phosphate + D-Glyceraldehyde 3-phosphate <=> D-Fructose 1,6-bisphosphate. Reaction R01068 (MY490_21350), as in step 4 of module M00001.
8) D-Fructose 1,6-bisphosphate => D-Fructose 6-phosphate. D-Fructose 1,6-bisphosphate + H2O <=> D-Fructose 6-phosphate + Orthophosphate (R00762, EC 3.1.3.11). Catalysed by fructose-1,6-bisphosphatase II: glpX (MY490_21340).

Pyruvate oxidation, pyruvate => acetyl-CoA (module M00307, complete in this genome)
1) Pyruvate + Thiamin diphosphate => 2-(alpha-Hydroxyethyl)thiamine diphosphate. Pyruvate + Thiamin diphosphate <=> 2-(alpha-Hydroxyethyl)thiamine diphosphate + CO2 (R00014, EC 1.2.4.1). Catalysed by pyruvate dehydrogenase E1 component subunit alpha: pdhA (MY490_15495); pyruvate dehydrogenase E1 component subunit beta: MY490_15490.
2) 2-(alpha-Hydroxyethyl)thiamine diphosphate + Enzyme N6-(lipoyl)lysine <=> [Dihydrolipoyllysine-residue acetyltransferase] S-acetyldihydrolipoyllysine + Thiamin diphosphate (R03270, EC 1.2.4.1). Catalysed by pyruvate dehydrogenase E1 component subunit alpha: pdhA; pyruvate dehydrogenase E1 component subunit beta: MY490_15490.
3) [Dihydrolipoyllysine-residue acetyltransferase] S-acetyldihydrolipoyllysine <=> Acetyl-CoA + Enzyme N6-(dihydrolipoyl)lysine. Acetyl-CoA + Enzyme N6-(dihydrolipoyl)lysine <=> CoA + [Dihydrolipoyllysine-residue acetyltransferase] S-acetyldihydrolipoyllysine (R02569, EC 2.3.1.12). Catalysed by pyruvate dehydrogenase E2 component (dihydrolipoyllysine-residue acetyltransferase): MY490_15485.
  Alternative to steps 1-3: Pyruvate => Acetyl-CoA. Pyruvate + CoA + NAD+ <=> Acetyl-CoA + CO2 + NADH + H+ (R00209, EC 1.2.1.104). Catalysed by pyruvate dehydrogenase E1 component subunit alpha: pdhA; pyruvate dehydrogenase E1 component subunit beta: MY490_15490; dihydrolipoyl dehydrogenase: lpdA (MY490_07935), lpdA (MY490_15480); pyruvate dehydrogenase E2 component (dihydrolipoyllysine-residue acetyltransferase): MY490_15485. Alternatively: 2 Reduced ferredoxin + Acetyl-CoA + CO2 + 2 H+ <=> 2 Oxidized ferredoxin + Pyruvate + CoA (R01196, EC 1.2.7.11). Catalysed by 2-oxoglutarate/2-oxoacid ferredoxin oxidoreductase subunit alpha: MY490_14305; 2-oxoglutarate/2-oxoacid ferredoxin oxidoreductase subunit beta: MY490_14300.
4) Enzyme N6-(dihydrolipoyl)lysine <=> Enzyme N6-(lipoyl)lysine. Enzyme N6-(dihydrolipoyl)lysine + NAD+ <=> Enzyme N6-(lipoyl)lysine + NADH + H+ (R07618, EC 1.8.1.4). Catalysed by dihydrolipoyl dehydrogenase: lpdA.

Further reactions
  alpha-D-Glucose <=> beta-D-Glucose (R01602, EC 5.1.3.3). Catalysed by aldose 1-epimerase: MY490_04250.
  beta-D-Glucose => beta-D-Glucose 6-phosphate. ATP + beta-D-Glucose <=> ADP + beta-D-Glucose 6-phosphate (R01600, EC 2.7.1.2). Catalysed by glucokinase: MY490_07535, MY490_21785.
  alpha-D-Glucose 6-phosphate <=> beta-D-Glucose 6-phosphate (R02739, EC 5.3.1.9). Catalysed by glucose-6-phosphate isomerase: MY490_19250.
  alpha-D-Glucose 6-phosphate <=> beta-D-Fructose 6-phosphate (R02740, EC 5.3.1.9). Catalysed by glucose-6-phosphate isomerase: MY490_19250.
  Acetate => Acetyl-CoA. ATP + Acetate + CoA <=> AMP + Diphosphate + Acetyl-CoA (R00235, EC 6.2.1.1). Catalysed by acetyl-CoA synthetase: acsA (MY490_04300), MY490_04395.
  Acetaldehyde <=> Acetate. Acetaldehyde + NAD+ + H2O <=> Acetate + NADH + H+ (R00710, EC 1.2.1.3). Catalysed by aldehyde dehydrogenase (NAD+): MY490_05120, MY490_15950.
  Acetaldehyde <=> Acetate. Acetaldehyde + NADP+ + H2O <=> Acetate + NADPH + H+ (R00711, EC 1.2.1.-). Catalysed by aldehyde dehydrogenase: MY490_13965.
  (S)-Lactate <=> Pyruvate. (S)-Lactate + NAD+ <=> Pyruvate + NADH + H+ (R00703, EC 1.1.1.27). Catalysed by L-lactate dehydrogenase: MY490_07520.
  Ethanol <=> Acetaldehyde. Ethanol + NAD+ <=> Acetaldehyde + NADH + H+ (R00754, EC 1.1.1.1). Catalysed by S-(hydroxymethyl)glutathione dehydrogenase / alcohol dehydrogenase: MY490_12665, MY490_18365; acetaldehyde dehydrogenase / alcohol dehydrogenase: adhE (MY490_14160), adhE (MY490_15910); alcohol dehydrogenase, propanol-preferring: MY490_05115.
  D-Glucose 1-phosphate <=> alpha-D-Glucose 6-phosphate (R00959, EC 5.4.2.2). Catalysed by phosphoglucomutase: MY490_18060.
  D-Glucose => alpha-D-Glucose 6-phosphate. Protein N(pi)-phospho-L-histidine + D-Glucose <=> Protein histidine + alpha-D-Glucose 6-phosphate (R02738, EC 2.7.1.199). Catalysed by sugar PTS system EIIA component: MY490_21570; maltose/glucose PTS system EIICB component: malX (MY490_03070); glucose PTS system EIICBA or EIICB component: ptsG (MY490_15675).
  Salicin => Salicin 6-phosphate. Protein N(pi)-phospho-L-histidine + Salicin <=> Protein histidine + Salicin 6-phosphate (R04394, EC 2.7.1.-). Catalysed by sugar PTS system EIIA component: MY490_21570.
  Salicin 6-phosphate => beta-D-Glucose 6-phosphate. Salicin 6-phosphate + H2O <=> Salicyl alcohol + beta-D-Glucose 6-phosphate (R05134, EC 3.2.1.86). Catalysed by 6-phospho-beta-glucosidase: MY490_01795, MY490_02900, MY490_03005, MY490_20110; 6-phospho-beta-glucosidase: MY490_13620.
  Arbutin => Arbutin 6-phosphate. Protein N(pi)-phospho-L-histidine + Arbutin <=> Protein histidine + Arbutin 6-phosphate (R05132, EC 2.7.1.-). Catalysed by sugar PTS system EIIA component: MY490_21570.
  Arbutin 6-phosphate => beta-D-Glucose 6-phosphate. Arbutin 6-phosphate + H2O <=> Hydroquinone + beta-D-Glucose 6-phosphate (R05133, EC 3.2.1.86). Catalysed by 6-phospho-beta-glucosidase: MY490_01795, MY490_02900, MY490_03005, MY490_20110; 6-phospho-beta-glucosidase: MY490_13620.

Modules complete in this genome
  Glycolysis, core module involving three-carbon compounds (M00002)
  Gluconeogenesis, oxaloacetate => fructose-6P (M00003)
  Glycolysis (Embden-Meyerhof pathway), glucose => pyruvate (M00001)
  Pyruvate oxidation, pyruvate => acetyl-CoA (M00307)
